phaeogem Halopteris paniculata: sucrose biosynthesis I (from photosynthesis)
Organism: Halopteris paniculata
5 reactions and 33 genes.

- β-D-fructofuranose 1,6-bisphosphate ⇌ D-glyceraldehyde 3-phosphate + glycerone phosphate in the cytosol. 1,6-Diphosphofructose aldolase, encoded by (H_paniculata_contig6831_14753_1) or (H_paniculata_contig17243_4035_1) or (H_paniculata_contig2256_6008_1) or (H_paniculata_contig13740_2302_1) or (H_paniculata_contig948_17223_1) or (H_paniculata_contig675_14656_1) or (H_paniculata_contig5451_12906_1) or (H_paniculata_contig6162_13881_1).
- D-glyceraldehyde 3-phosphate + phosphate + NAD+ ⇌ H+ + 3-phospho-D-glyceroyl phosphate + NADH in the cytosol. D-Glyceraldehyde-3-phosphate:NAD+ oxidoreductase(phosphorylating), encoded by (H_paniculata_contig6334_14128_1) or (H_paniculata_contig4444_11225_1) or (H_paniculata_contig4862_11989_1) or (H_paniculata_contig11536_987_1) or (H_paniculata_contig6413_14226_1).
- 3-phospho-D-glycerate + ATP ⇌ 3-phospho-D-glyceroyl phosphate + ADP in the cytosol. ATP:3-phospho-D-glycerate 1-phosphotransferase, encoded by (H_paniculata_contig7393_15367_1 and H_paniculata_contig9949_17533_1) or (H_paniculata_contig2379_6431_1) or (H_paniculata_contig9949_17533_1) or (H_paniculata_contig1840_4512_1) or (H_paniculata_contig84_16405_1) or (H_paniculata_contig6971_14915_1) or (H_paniculata_contig1840_4512_1 and H_paniculata_contig6836_14758_1) or (H_paniculata_contig6971_14915_1 and H_paniculata_contig2885_7866_1) or (H_paniculata_contig1522_3071_1) or (H_paniculata_contig7393_15367_1) or (H_paniculata_contig396_10281_1) or (H_paniculata_contig2885_7866_1).
- β-D-fructofuranose 1,6-bisphosphate + H2O → β-D-fructofuranose 6-phosphate + phosphate in the cytosol. D-fructose 1,6-diphosphatase, encoded by (H_paniculata_contig3603_9571_1) or (H_paniculata_contig1508_3013_1) or (H_paniculata_contig15964_3459_1) or (H_paniculata_contig43652_11093_1) or (H_paniculata_contig7078_15036_1 and H_paniculata_contig15964_3459_1) or (H_paniculata_contig3603_9571_1 and H_paniculata_contig748_15462_1 and H_paniculata_contig7078_15036_1 and H_paniculata_contig15964_3459_1) or (H_paniculata_contig7078_15036_1) or (H_paniculata_contig748_15462_1) or (H_paniculata_contig1590_3419_1).
- α-D-glucose 6-phosphate ⇌ β-D-fructofuranose 6-phosphate in the cytosol. beta-D-Glucose 6-phosphate ketol-isomerase, encoded by (H_paniculata_contig32493_8741_1 and H_paniculata_contig45946_11497_1) or (H_paniculata_contig32493_8741_1) or (H_paniculata_contig45946_11497_1) or (H_paniculata_contig27317_7477_1).